MapMan bin: Lipid metabolism > lipid degradation > triacylglycerol lipase activities > diacyl-/triacylglycerol lipase activities > lipase (Patatin/SDP)
Species: Medicago truncatula
Database: MapMan bin assignment (PLAZA 5.0)
Identifier: 5.7.1.2.1
Parent bin: Lipid metabolism > lipid degradation > triacylglycerol lipase activities > diacyl-/triacylglycerol lipase activities

Genes assigned to this bin (3):
- Medtr7g090470
- Medtr6g080170
- Medtr1g087300
